Organism: Magnolia biondii
Source: MapMan bin assignment (PLAZA 5.0)

Genes assigned to this bin (2):
- MBI05_g39046_MAGBIO
- MBI05_g44690_MAGBIO

MapMan bin: DNA damage response > homologous recombination repair (HR) > Smc5-Smc6 complex > NSE1-NSE3-NSE4 subcomplex > component NSE3
Identifier: 14.3.6.2.3
Parent bin: DNA damage response > homologous recombination repair (HR) > Smc5-Smc6 complex > NSE1-NSE3-NSE4 subcomplex
